One subsystem of EMBL GEMs Lysobacter spongiicola DSM 21749, a genome-scale metabolic model of Lysobacter spongiicola DSM 21749: 11 reactions and 21 genes.
The model file names no subsystems; reactions are grouped by the subsystem or pathway that their identifiers have in BiGG, VMH, KEGG or MetaCyc, so a group may be only a fragment of its pathway.

1. Cysteine synthase  Thiosulfate, EC 2.5.1.47, 2.5.1.49, 4.2.99.8
   O-Acetyl-L-serine + Reduced thioredoxin + Thiosulfate ⇌ Acetate + L-Cysteine + H+ + Sulfite + Oxidized thioredoxin  (cytosol)
   Genes: WP_078758890.1

2. Cysteine Desulfhydrase, EC 4.4.1.8
   L-Cysteine + H2O → Hydrogen sulfide + Ammonium + Pyruvate  (cytosol)
   Genes: WP_078757166.1

3. Cysteine synthase, EC 2.5.1.65
   O-Acetyl-L-serine + Hydrogen sulfide → Acetate + L-Cysteine + H+  (cytosol)
   Genes: WP_078757699.1 or WP_078758116.1 or WP_078758371.1 or WP_078758890.1

4. Cysteine synthase, EC 2.5.1.47, 2.5.1.65
   O-Acetyl-L-serine + Hydrogen sulfide → Acetate + L-Cysteine  (cytosol)
   Genes: WP_078758890.1

5. Alanyl aminopeptidase (cys-gly), EC 3.4.13.18
   Cys-Gly + H2O → L-Cysteine + Glycine  (cytosol)
   Genes: WP_078757853.1 or WP_078757874.1 or WP_078758483.1 or WP_078758964.1

6. Sulfate adenyltransferase, EC 2.7.7.4
   ATP + GTP + H2O + Sulfate → Adenosine 5'-phosphosulfate + GDP + Phosphate + Diphosphate  (cytosol)
   Genes: WP_078757551.1 or (WP_078757094.1 and WP_078759393.1)

7. Adenylyl-sulfate kinase, EC 2.7.1.25
   Adenosine 5'-phosphosulfate + ATP → ADP + H+ + 3'-Phosphoadenylyl sulfate  (cytosol)
   Genes: WP_078757454.1

8. Phosphoadenylyl-sulfate reductase (thioredoxin), EC 1.8.4.8
   3'-Phosphoadenylyl sulfate + Reduced thioredoxin → 2 H+ + Adenosine 3',5'-bisphosphate + Sulfite + Oxidized thioredoxin  (cytosol)
   Genes: WP_078757696.1 or WP_078757930.1 or (WP_078757296.1 and WP_078757696.1) or (WP_078757696.1 and WP_078757902.1) or (WP_078757696.1 and WP_078757930.1)

9. 3',5'-bisphosphate nucleotidase, EC 3.1.3.7
   H2O + Adenosine 3',5'-bisphosphate → AMP + Phosphate  (cytosol)
   Genes: WP_078758452.1

10. Phosphoadenylyl-sulfate reductase (glutaredoxin), EC 1.8.4.8
   Glutaredoxin (reduced) + 3'-Phosphoadenylyl sulfate → Glutaredoxin (oxidized) + 2 H+ + Adenosine 3',5'-bisphosphate + Sulfite  (cytosol)
   Genes: WP_078757634.1 or WP_078757696.1 or WP_078757736.1 or (WP_078757634.1 and WP_078757696.1) or (WP_078757696.1 and WP_078757736.1)

11. O-acetyl-L-serine sulfhydrylase, EC 2.5.1.47
   O-Acetyl-L-serine + Thiosulfate → Acetate + S-Sulfo-L-cysteine  (cytosol)
   Genes: WP_078758890.1 or WP_078759034.1

Genes: WP_078757454.1, WP_078758890.1, WP_078757853.1, WP_078757874.1, WP_078758483.1, WP_078758964.1, WP_078758452.1, WP_078757166.1, WP_078757699.1, WP_078758116.1, WP_078758371.1, WP_078757696.1, WP_078757930.1, WP_078757296.1, WP_078757902.1, WP_078757634.1, WP_078757736.1, WP_078757551.1, WP_078757094.1, WP_078759393.1, WP_078759034.1

Subsystem: Cysteine Metabolism